# Cell wall organisation > sporopollenin > exine wall formation > exine patterning factor (NEF1)

Organism: Physcomitrium patens
Source: MapMan bin assignment (PLAZA 5.0)

Genes assigned to this bin (1):
- LOC112291305 (uncharacterized LOC112291305)

Identifier: 21.8.3.2
Parent bin: Cell wall organisation > sporopollenin > exine wall formation
